Pathway: Base excision repair - Micropterus salmoides (largemouth bass)
KEGG pathway msam03410
Organism: Micropterus salmoides (largemouth bass) (Eukaryotes > Animals > Fishes > other Teleostei)
Projected from a reference pathway through KEGG orthologs, so not all of it need apply to this organism.
Class: Genetic Information Processing > Replication and repair

Base excision repair (BER) is the predominant DNA damage repair pathway for the processing of small base lesions, derived from oxidation and alkylation damages. BER is normally defined as DNA repair initiated by lesion-specific DNA glycosylases and completed by either of the two sub-pathways: short-patch BER where only one nucleotide is replaced and long-patch BER where 2-13 nucleotides are replaced. Each sub-pathway of BER relies on the formation of protein complexes that assemble at the site of the DNA lesion and facilitate repair in a coordinated fashion. This process of complex formation appears to provide an increase in specificity and efficiency to the BER pathway, thereby facilitating the maintenance of genome integrity by preventing the accumulation of highly toxic repair intermediates.

## Genes
- pole (119884212): DNA polymerase epsilon catalytic subunit A [K02324; EC 2.7.7.7]
- pole2 (119910204): DNA polymerase epsilon subunit 2 [K02325; EC 2.7.7.7]
- pole3 (119890203): DNA polymerase epsilon subunit 3 [K02326; EC 2.7.7.7]
- pold1 (119886637): DNA polymerase delta catalytic subunit [K02327; EC 2.7.7.7]
- pold2 (119891127): DNA polymerase delta subunit 2 [K02328]
- polb (119891195): DNA polymerase beta [K02330; EC 2.7.7.7, 4.2.99.-]
- polg (119894097): DNA polymerase subunit gamma-1 isoform X1 [K02332; EC 2.7.7.7]
- polg2 (119899321): DNA polymerase gamma 2 [K02333]
- pold3 (119901721): DNA polymerase delta subunit 3 [K03504]
- pold4 (119899853): DNA polymerase delta subunit 4 [K03505]
- pole4 (119900741): DNA polymerase epsilon subunit 4 [K03506; EC 2.7.7.7]
- 119892815: LOW QUALITY PROTEIN: DNA polymerase lambda-like [K03512; EC 2.7.7.7, 4.2.99.-]
- poll (119899575): DNA polymerase lambda isoform X1 [K03512; EC 2.7.7.7, 4.2.99.-]
- 119900837: adenine DNA glycosylase-like isoform X1 [K03575; EC 3.2.2.31]
- 119918673: adenine DNA glycosylase-like isoform X1 [K03575; EC 3.2.2.31]
- unga (119891168): uracil DNA glycosylase a isoform X1 [K03648; EC 3.2.2.27]
- mpg (119908301): DNA-3-methyladenine glycosylase [K03652; EC 3.2.2.21]
- ogg1 (119905358): N-glycosylase/DNA lyase [K03660; EC 3.2.2.-, 4.2.99.18]
- zgc:110269 (119902291): flap endonuclease-1 [K04799; EC 3.1.-.-]
- fen1 (119907960): flap endonuclease-1 [K04799; EC 3.1.-.-]
- 119891324: proliferating cell nuclear antigen [K04802]
- 119909679: proliferating cell nuclear antigen [K04802]
- pargl (119914368): poly(ADP-ribose) glycohydrolase isoform X1 [K07759; EC 3.2.1.143]
- 119915792: poly(ADP-ribose) glycohydrolase [K07759; EC 3.2.1.143]
- parga (119916930): poly(ADP-ribose) glycohydrolase [K07759; EC 3.2.1.143]
- 119882758: bifunctional polynucleotide phosphatase/kinase-like [K08073; EC 3.1.3.32, 2.7.1.78]
- 119894595: LOW QUALITY PROTEIN: bifunctional polynucleotide phosphatase/kinase-like [K08073; EC 3.1.3.32, 2.7.1.78]
- neil1 (119893855): endonuclease 8-like 1 isoform X1 [K10567; EC 3.2.2.-, 4.2.99.18]
- neil3 (119888874): endonuclease 8-like 3 [K10569; EC 3.2.2.-, 4.2.99.18]
- lig1 (119901744): DNA ligase 1 [K10747; EC 6.5.1.1, 6.5.1.6, 6.5.1.7]
- rfc1 (119899077): replication factor C subunit 1 [K10754]
- 119908239: replication factor C subunit 1 [K10754]
- rfc4 (119901257): replication factor C subunit 2/4 [K10755]
- rfc2 (119905060): replication factor C subunit 2/4 [K10755]
- rfc5 (119891808): replication factor C subunit 3/5 [K10756]
- rfc3 (119895718): replication factor C subunit 3/5 [K10756]
- si:ch211-141o9.10 (119916257): probable endonuclease 4 [K10771; EC 3.1.11.2]
- apex1 (119918478): DNA-(apurinic or apyrimidinic site) endonuclease [K10771; EC 3.1.11.2]
- nthl1 (119899510): endonuclease III-like protein 1 isoform X1 [K10773; EC 3.2.2.-, 4.2.99.18]
- lig3 (119895023): DNA ligase 3 [K10776; EC 6.5.1.1]
- parp3 (119886478): protein mono-ADP-ribosyltransferase PARP3 [K10798; EC 2.4.2.-]
- parp2 (119901781): poly [ADP-ribose] polymerase 2 isoform X1 [K10798, K28005; EC 2.4.2.-, 2.4.2.30]
- parp4 (119904524): protein mono-ADP-ribosyltransferase PARP4 isoform X1 [K10798; EC 2.4.2.-]
- smug1 (119886778): single-strand selective monofunctional uracil DNA glycosylase [K10800; EC 3.2.2.-]
- mbd4 (119905331): methyl-CpG-binding domain protein 4 [K10801; EC 3.2.2.-]
- hmgb1b (119883389): LOW QUALITY PROTEIN: high mobility group protein B1b [K10802]
- 119895611: high mobility group protein B1 [K10802]
- xrcc1 (119897220): DNA-repair protein XRCC1 [K10803]
- tdp1 (119890642): tyrosyl-DNA phosphodiesterase 1 [K10862; EC 3.1.4.-]
- aptx (119898995): aprataxin isoform X1 [K10863; EC 3.6.1.70, 3.6.1.71, 3.6.1.72]
- adprs (119910867): ADP-ribose glycohydrolase ARH3 [K11687; EC 3.2.1.143]
- 119893480: G/T mismatch-specific thymine DNA glycosylase-like isoform X1 [K20813; EC 3.2.2.29]
- tdg.2 (119894164): G/T mismatch-specific thymine DNA glycosylase isoform X1 [K20813; EC 3.2.2.29]
- parp1 (119909255): poly [ADP-ribose] polymerase 1 [K24070; EC 2.4.2.30]
